A KEGG organism pathway
Organism: Solea solea (common sole) (Eukaryotes > Animals > Fishes > other Teleostei)
The steps and any description are KEGG's general ones. This genome's genes are matched to them by orthology.

Reactions:
  UDP-alpha-D-galactose + Procollagen 5-hydroxy-L-lysine <=> UDP + 5-(D-Galactosyloxy)-L-lysine-procollagen (R03380, EC 2.4.1.50). Catalysed by collagen beta-1,O-galactosyltransferase: cercam (131446694), colgalt2b (131466114), colgalt1b (131467512), colgalt1a (131475911); lysyl hydroxylase/galactosyltransferase/glucosyltransferase: plod3 (131456324).
  UDP-glucose + 5-(D-Galactosyloxy)-L-lysine-procollagen <=> UDP + 1,2-D-Glucosyl-5-D-(galactosyloxy)-L-lysine-procollagen (R04491, EC 2.4.1.66). Catalysed by lysyl hydroxylase/galactosyltransferase/glucosyltransferase: plod3.
  UDP-N-acetyl-D-galactosamine + [Protein]-L-serine <=> UDP + Tn antigen (R05907, EC 2.4.1.41). Catalysed by polypeptide N-acetylgalactosaminyltransferase: galnt14 (131444079), galnt16 (131445170), 131447027, galnt12 (131447565), galnt4 (131447668), galnt13 (131448194), 131455229, galnt3 (131455290), 131457970, 131457971, galnt2 (131459524), galnt18b (131459957), galnt17 (131462556), galnt9 (131464546), galnt7 (131466639), galnt6 (131468250), 131468298, 131469638, 131469639, 131469640, 131470127, galnt11 (131470336), 131470621, galnt1 (131471607).
  UDP-D-galactose + Tn antigen <=> UDP + Thomsen-Friedenreich antigen (R05908, EC 2.4.1.122). Catalysed by glycoprotein-N-acetylgalactosamine 3-beta-galactosyltransferase: 131447553, 131447816, 131447848, c1galt1lb (131461293), c1galt1la (131469268); C1GALT1-specific chaperone 1: c1galt1c1 (131472073).
  Dolichyl phosphate D-mannose + [Protein]-L-serine <=> Dolichyl phosphate + G13027 (R07620, EC 2.4.1.109). Catalysed by dolichyl-phosphate-mannose-protein mannosyltransferase: pomt2 (131445042), pomt1 (131464277).
  UDP-D-xylose + G13051 <=> UDP + G03532 (R09290, EC 2.4.2.42). Catalysed by UDP-D-xylose:beta-D-glucoside alpha-1,3-D-xylosyltransferase: gxylt1b (131455728), gxylt2 (131460722), 131470371.
  GDP-L-fucose + [Protein]-L-serine <=> GDP + G13052 (R09295, EC 2.4.1.221). Catalysed by peptide-O-fucosyltransferase: pofut2 (131455669), pofut1 (131468352).
  UDP-N-acetyl-D-glucosamine + G13052 <=> UDP + G13053 (R09296, EC 2.4.1.222). Catalysed by fringe: rfng (131448667), mfng (131466484), 131467323, lfng (131475919).
  CMP-N-acetylneuraminate + G13054 <=> CMP + G05914 (R09297, EC 2.4.3.6). Catalysed by N-acetyllactosaminide alpha-2,3-sialyltransferase (sialyltransferase 6): st3gal3b (131456435), st3gal3a (131466020).
  CMP-N-acetylneuraminate + G13054 <=> CMP + G10982 (R09298, EC 2.4.3.1). Catalysed by beta-galactoside alpha-2,6-sialyltransferase (sialyltransferase 1): st6gal1 (131458820); beta-galactoside alpha-2,6-sialyltransferase (sialyltransferase 2): st6gal2a (131455525).
  UDP-D-galactose + G13053 <=> UDP + G13054 (R09299, EC 2.4.1.-). Catalysed by beta-1,4-galactosyltransferase 1: 131468373, b4galt1l (131472889); beta-1,4-galactosyltransferase 2: b4galt2 (131455095); beta-1,4-galactosyltransferase 3: b4galt3 (131468058), 131471179, si:dkey-199f5.8 (131471217).
  UDP-N-acetyl-D-glucosamine + [Protein]-L-serine <=> UDP + G12573 (R09304, EC 2.4.1.255). Catalysed by protein O-GlcNAc transferase: ogt.1 (131472327); EGF domain-specific O-GlcNAc transferase: eogt (131461368).
  UDP-D-glucose + [Protein]-L-serine <=> UDP + G13051 (R09315, EC 2.4.1.376). Catalysed by EGF-domain serine glucosyl/xylosyltransferase: poglut1 (131448844).
  UDP-D-glucose + G13052 <=> UDP + G10981 (R09316, EC 2.4.1.-). Catalysed by UDP-glucose:O-linked fucose beta-1,3-glucosyltransferase: b3glctb (131458450), b3glcta (131463138).
  UDP-D-xylose + G03532 <=> UDP + G10913 (R12637, EC 2.4.2.62). Catalysed by xylosyl alpha-1,3-xylosyltransferase: xxylt1 (131465916).

Other genes on the map:
  pofut4 (131473046): peptide-O-fucosyltransferase [K11257; EC 2.4.1.221]

Name of this pathway: Other types of O-glycan biosynthesis - Solea solea (common sole)
KEGG pathway ssoe00514
Class: Metabolism > Glycan biosynthesis and metabolism

O-linked glycosylation is the attachment of monosaccharides to the hydroxyl groups of amino acids, mostly serine and threonine, and is found in eukaryotes, archaea and bacteria. O-glycans exhibit diverse types of modifications where the innermost monosaccharide is N-acetylgalactosamine (map00512), mannose in mammals (map00515), and others (this map) including N-acetylglucosamine, fucose, glucose, galactose, mannose in yeast and arabinose in plants.
